S-adenosylmethioninamine biosynthesis in Meira miltonrushii

Class: Amine and polyamine biosynthesis. Proteins placed by automatic annotation (unreviewed entries).

Other members. Genes: FA14DRAFT_116234 (A0A316V8T5)
